Path2Models BMID000000140574: Bisphenol degradation
Organism: Acidovorax sp. (strain JS42)
7 reactions and 4 genes.
The model assigns no subsystems; reactions are grouped by the KEGG pathway of their KEGG reaction, so a group may be only a fragment of its pathway. Arrows are two-way because the pipeline did not curate directions.

1. R09102, EC 1.14.-.-
   Bis(4-hydroxyphenyl)methane ⇌ Bis(4-hydroxyphenyl)methanol  (intracellular)
   Genes: Ajs_3226

2. R09104, EC 1.14.-.-
   4,4'-Dihydroxybenzophenone ⇌ 4-Hydroxyphenyl-4-hydroxybenzoate  (intracellular)
   Genes: Ajs_3226

3. R06884, EC 1.14.13.-
   H2O + 2,2-bis(4-hydroxyphenyl)-1-propanol + NAD(+) ⇌ H(+) + NADH(2-) + bisphenol A + dioxygen  (intracellular)
   Genes: Ajs_0052 or Ajs_3620

4. R06883, EC 1.14.-.-
   H2O + 1,2-bis(4-hydroxyphenyl)propan-2-ol + NAD(+) ⇌ H(+) + NADH(2-) + bisphenol A + dioxygen  (intracellular)
   Genes: Ajs_3226

5. R06888, EC 1.14.-.-
   H2O + 2,3-Bis(4-hydroxyphenyl)-1,2-propanediol + NAD(+) ⇌ H(+) + NADH(2-) + 2,2-bis(4-hydroxyphenyl)-1-propanol + dioxygen  (intracellular)
   Genes: Ajs_3226

6. R06891, EC 1.1.1.-
   H(+) + NADH(2-) + 4'-hydroxyacetophenone ⇌ 4-(1-hydroxyethyl)phenol + NAD(+)  (intracellular)
   Genes: Ajs_1711

7. R06890, EC 1.14.13.-
   H2O + NADP(+) + 4-(1-hydroxyethyl)phenol ⇌ H(+) + dioxygen + NADPH + 4-ethylphenol  (intracellular)
   Genes: Ajs_0052 or Ajs_3620